Pathway: Aminoacyl-tRNA biosynthesis - Arsenophonus endosymbiont of Aphis craccivora
KEGG pathway aed00970
Organism: Arsenophonus endosymbiont of Aphis craccivora (Prokaryotes > Bacteria > Enterobacteria > Arsenophonus)
Genes are placed on KEGG's reference pathway by orthology. The organism may not use every step.
Class: Genetic Information Processing > Translation

[Reactions]
  L-Tyrosine => L-Tyrosyl-tRNA(Tyr). ATP + L-Tyrosine + tRNA(Tyr) <=> AMP + Diphosphate + L-Tyrosyl-tRNA(Tyr) (R02918, EC 6.1.1.1). Catalysed by tyrosyl-tRNA synthetase: tyrS (E3U36_01550).
  L-Alanine => L-Alanyl-tRNA. ATP + L-Alanine + tRNA(Ala) <=> AMP + Diphosphate + L-Alanyl-tRNA (R03038, EC 6.1.1.7). Catalysed by alanyl-tRNA synthetase: alaS (E3U36_00530).
  L-Arginine => L-Arginyl-tRNA(Arg). ATP + L-Arginine + tRNA(Arg) <=> AMP + Diphosphate + L-Arginyl-tRNA(Arg) (R03646, EC 6.1.1.19). Catalysed by arginyl-tRNA synthetase: argS (E3U36_03305).
  L-Asparagine => L-Asparaginyl-tRNA(Asn). ATP + L-Asparagine + tRNA(Asn) <=> AMP + Diphosphate + L-Asparaginyl-tRNA(Asn) (R03648, EC 6.1.1.22). Catalysed by asparaginyl-tRNA synthetase: asnS (E3U36_01135).
  L-Cysteine => L-Cysteinyl-tRNA(Cys). ATP + L-Cysteine + tRNA(Cys) <=> AMP + Diphosphate + L-Cysteinyl-tRNA(Cys) (R03650, EC 6.1.1.16). Catalysed by cysteinyl-tRNA synthetase: E3U36_03700.
  L-Glutamine => Glutaminyl-tRNA. ATP + L-Glutamine + tRNA(Gln) <=> AMP + Diphosphate + Glutaminyl-tRNA (R03652, EC 6.1.1.18). Catalysed by glutaminyl-tRNA synthetase: glnS (E3U36_10080).
  Glycine => Glycyl-tRNA(Gly). ATP + Glycine + tRNA(Gly) <=> AMP + Diphosphate + Glycyl-tRNA(Gly) (R03654, EC 6.1.1.14). Catalysed by glycyl-tRNA synthetase alpha chain: glyQ (E3U36_01015); glycyl-tRNA synthetase beta chain: glyS (E3U36_01010).
  L-Histidine => L-Histidyl-tRNA(His). ATP + L-Histidine + tRNA(His) <=> AMP + Diphosphate + L-Histidyl-tRNA(His) (R03655, EC 6.1.1.21). Catalysed by histidyl-tRNA synthetase: hisS (E3U36_02980).
  L-Isoleucine => L-Isoleucyl-tRNA(Ile). ATP + L-Isoleucine + tRNA(Ile) <=> AMP + Diphosphate + L-Isoleucyl-tRNA(Ile) (R03656, EC 6.1.1.5). Catalysed by isoleucyl-tRNA synthetase: ileS (E3U36_11165).
  L-Leucine => L-Leucyl-tRNA. ATP + L-Leucine + tRNA(Leu) <=> AMP + Diphosphate + L-Leucyl-tRNA (R03657, EC 6.1.1.4). Catalysed by leucyl-tRNA synthetase: leuS (E3U36_00210).
  L-Lysine => L-Lysyl-tRNA. ATP + L-Lysine + tRNA(Lys) <=> AMP + Diphosphate + L-Lysyl-tRNA (R03658, EC 6.1.1.6). Catalysed by lysyl-tRNA synthetase, class II: lysS (E3U36_06070).
  L-Methionine => L-Methionyl-tRNA. ATP + L-Methionine + tRNA(Met) <=> AMP + Diphosphate + L-Methionyl-tRNA (R03659, EC 6.1.1.10). Catalysed by methionyl-tRNA synthetase: metG (E3U36_10370).
  L-Methionyl-tRNA + 10-Formyltetrahydrofolate <=> Tetrahydrofolate + N-Formylmethionyl-tRNA (R03940, EC 2.1.2.9). Catalysed by methionyl-tRNA formyltransferase: E3U36_02330.
  L-Phenylalanine => L-Phenylalanyl-tRNA(Phe). ATP + L-Phenylalanine + tRNA(Phe) <=> AMP + Diphosphate + L-Phenylalanyl-tRNA(Phe) (R03660, EC 6.1.1.20). Catalysed by phenylalanyl-tRNA synthetase alpha chain: pheS (E3U36_11945); phenylalanyl-tRNA synthetase beta chain: pheT (E3U36_11950).
  L-Proline => L-Prolyl-tRNA(Pro). ATP + L-Proline + tRNA(Pro) <=> AMP + Diphosphate + L-Prolyl-tRNA(Pro) (R03661, EC 6.1.1.15). Catalysed by prolyl-tRNA synthetase: proS (E3U36_11800).
  L-Serine => L-Seryl-tRNA(Ser). ATP + L-Serine + tRNA(Ser) <=> AMP + Diphosphate + L-Seryl-tRNA(Ser) (R03662, EC 6.1.1.11). Catalysed by seryl-tRNA synthetase: serS (E3U36_07355).
  L-Threonine => L-Threonyl-tRNA(Thr). ATP + L-Threonine + tRNA(Thr) <=> AMP + Diphosphate + L-Threonyl-tRNA(Thr) (R03663, EC 6.1.1.3). Catalysed by threonyl-tRNA synthetase: thrS (E3U36_11920).
  L-Tryptophan => L-Tryptophanyl-tRNA(Trp). ATP + L-Tryptophan + tRNA(Trp) <=> AMP + Diphosphate + L-Tryptophanyl-tRNA(Trp) (R03664, EC 6.1.1.2). Catalysed by tryptophanyl-tRNA synthetase: trpS (E3U36_01070).
  L-Valine => L-Valyl-tRNA(Val). ATP + L-Valine + tRNA(Val) <=> AMP + Diphosphate + L-Valyl-tRNA(Val) (R03665, EC 6.1.1.9). Catalysed by valyl-tRNA synthetase: E3U36_05235.
  L-Aspartate => L-Aspartyl-tRNA(Asp). tRNA(Asp) + L-Aspartate + ATP <=> L-Aspartyl-tRNA(Asp) + Diphosphate + AMP (R05577, EC 6.1.1.12). Catalysed by aspartyl-tRNA synthetase: aspS (E3U36_03330).
  L-Glutamate => L-Glutamyl-tRNA(Glu). tRNA(Glu) + L-Glutamate + ATP <=> L-Glutamyl-tRNA(Glu) + Diphosphate + AMP (R05578, EC 6.1.1.17). Catalysed by glutamyl-tRNA synthetase: gltX (E3U36_02880).
  L-Serine => L-Seryl-tRNA(Sec). ATP + L-Serine + tRNA(Sec) <=> AMP + Diphosphate + L-Seryl-tRNA(Sec) (R08218, EC 6.1.1.11). Catalysed by seryl-tRNA synthetase: serS.

[Other genes on the map]
  E3U36_01935: tRNA-Ala [K14218]
  E3U36_02885: tRNA-Ala [K14218]
  E3U36_05995: tRNA-Ala [K14218]
  E3U36_07595: tRNA-Ala [K14218]
  E3U36_11845: tRNA-Ala [K14218]
  E3U36_00550: tRNA-Arg [K14219]
  E3U36_03655: tRNA-Arg [K14219]
  E3U36_04210: tRNA-Arg [K14219]
  E3U36_08115: tRNA-Arg [K14219]
  E3U36_10185: tRNA-Asn [K14220]
  E3U36_10190: tRNA-Asn [K14220]
  E3U36_04045: tRNA-Asp [K14221]
  E3U36_05690: tRNA-Asp [K14221]
  E3U36_07580: tRNA-Asp [K14221]
  E3U36_01465: tRNA-Cys [K14222]
  E3U36_00165: tRNA-Gln [K14223]
  E3U36_00170: tRNA-Gln [K14223]
  E3U36_04030: tRNA-Glu [K14224]
  E3U36_06345: tRNA-Glu [K14224]
  E3U36_01470: tRNA-Gly [K14225]
  E3U36_01975: tRNA-Gly [K14225]
  E3U36_06905: tRNA-Gly [K14225]
  E3U36_04215: tRNA-His [K14226]
  E3U36_01930: tRNA-Ile [K14227]
  E3U36_06000: tRNA-Ile [K14227]
  E3U36_07600: tRNA-Ile [K14227]
  E3U36_11840: tRNA-Ile [K14227]
  E3U36_00160: tRNA-Leu [K14228]
  E3U36_01460: tRNA-Leu [K14228]
  E3U36_04220: tRNA-Leu [K14228]
  E3U36_04975: tRNA-Leu [K14228]
  E3U36_05080: tRNA-Leu [K14228]
  E3U36_03480: tRNA-Lys [K14229]
  E3U36_04595: tRNA-Lys [K14229]
  E3U36_00155: tRNA-Met [K14230]
  E3U36_03090: tRNA-Met [K14230]
  E3U36_04855: tRNA-Met [K14230]
  E3U36_05085: tRNA-Met [K14230]
  E3U36_01320: tRNA-Phe [K14231]
  E3U36_07170: tRNA-Phe [K14231]
  E3U36_04225: tRNA-Pro [K14232]
  E3U36_06290: tRNA-Pro [K14232]
  E3U36_00545: tRNA-Ser [K14233]
  E3U36_03215: tRNA-Ser [K14233]
  E3U36_06255: tRNA-Ser [K14233]
  E3U36_11255: tRNA-Ser [K14233]
  E3U36_01965: tRNA-Thr [K14234]
  E3U36_01980: tRNA-Thr [K14234]
  E3U36_06260: tRNA-Thr [K14234]
  E3U36_04050: tRNA-Trp [K14235]
  E3U36_01970: tRNA-Tyr [K14236]
  E3U36_02870: tRNA-Val [K14237]
  E3U36_02875: tRNA-Val [K14237]
  E3U36_03265: tRNA-Val [K14237]
